Organism: Paraburkholderia ribeironis. Proteins placed by automatic annotation (unreviewed entries).

Sub-pathway: isopentenyl diphosphate from 1-deoxy-D-xylulose 5-phosphate
Step 1 of 6: 1-deoxy-D-xylulose-5-phosphate reductoisomerase (EC 1.1.1.267). Genes: dxr (BN2475_120117, A0A1N7RSF0)
  2-C-methyl-D-erythritol 4-phosphate + NADP(+) = 1-deoxy-D-xylulose 5-phosphate + NADPH + H(+) [RHEA:13717]
Step 2 of 6: 2-C-methyl-D-erythritol 4-phosphate cytidylyltransferase (EC 2.7.7.60). Genes: ispD (BN2475_600020, A0A1N7SES0)
  2-C-methyl-D-erythritol 4-phosphate + CTP + H(+) = 4-CDP-2-C-methyl-D-erythritol + diphosphate [RHEA:13429]
Step 3 of 6: 4-(cytidine 5'-diphospho)-2-C-methyl-D-erythritol kinase (EC 2.7.1.148). Genes: ispE (BN2475_100029, A0A1N7RP64)
  4-CDP-2-C-methyl-D-erythritol + ATP = 4-CDP-2-C-methyl-D-erythritol 2-phosphate + ADP + H(+) [RHEA:18437]
Step 4 of 6: 2-C-methyl-D-erythritol 2,4-cyclodiphosphate synthase (EC 4.6.1.12). Genes: ispF (BN2475_600019, A0A1N7SEY5)
  4-CDP-2-C-methyl-D-erythritol 2-phosphate = 2-C-methyl-D-erythritol 2,4-cyclic diphosphate + CMP [RHEA:23864]
Step 5 of 6: (E)-4-hydroxy-3-methylbut-2-enyl-diphosphate synthase (flavodoxin) (EC 1.17.7.3). Genes: ispG (BN2475_120222, A0A1N7RRT2)
  (2E)-4-hydroxy-3-methylbut-2-enyl diphosphate + oxidized [flavodoxin] + H2O + 2 H(+) = 2-C-methyl-D-erythritol 2,4-cyclic diphosphate + reduced [flavodoxin] [RHEA:43604]
Step 6 of 6: 4-hydroxy-3-methylbut-2-enyl diphosphate reductase (EC 1.17.7.4). Genes: ispH (BN2475_320003, A0A1N7S366)
  isopentenyl diphosphate + 2 oxidized [2Fe-2S]-[ferredoxin] + H2O = (2E)-4-hydroxy-3-methylbut-2-enyl diphosphate + 2 reduced [2Fe-2S]-[ferredoxin] + 2 H(+) [RHEA:24488]
  dimethylallyl diphosphate + 2 oxidized [2Fe-2S]-[ferredoxin] + H2O = (2E)-4-hydroxy-3-methylbut-2-enyl diphosphate + 2 reduced [2Fe-2S]-[ferredoxin] + 2 H(+) [RHEA:24825]
Step 6 of 6: 4-hydroxy-3-methylbut-2-enyl diphosphate reductase (EC 1.17.7.4). Genes: ispH (BN2475_50022, A0A1N7RL70)
  dimethylallyl diphosphate + 2 oxidized [2Fe-2S]-[ferredoxin] + H2O = (2E)-4-hydroxy-3-methylbut-2-enyl diphosphate + 2 reduced [2Fe-2S]-[ferredoxin] + 2 H(+) [RHEA:24825]
  isopentenyl diphosphate + 2 oxidized [2Fe-2S]-[ferredoxin] + H2O = (2E)-4-hydroxy-3-methylbut-2-enyl diphosphate + 2 reduced [2Fe-2S]-[ferredoxin] + 2 H(+) [RHEA:24488]

Pathway: isopentenyl diphosphate biosynthesis via DXP pathway (isoprenoid biosynthesis) in Paraburkholderia ribeironis.
